Peptide chain elongation

Organism: Rattus norvegicus
Source: Reactome R-RNO-156902

Inferred computationally, by protein orthology, from the curated human pathway; names of forms and residue numbers follow that pathway's proteins.

Evidence (PubMed): 12297040

Parent pathway: Eukaryotic Translation Elongation

Steps:

Step 1. GTP-binding activates eEF2
Equation: EEF2 {dipthamide at 715} + GTP => eEF2:GTP
Takes place in: cytosol
Where:
  eEF2:GTP = complex of EEF2 {dipthamide at 715}, GTP
Evidence (PubMed): 8407925

Genes (1): Eef2